Pathway: Glycerolipid metabolism - Sphingomonas suaedae
KEGG pathway ssua00561
Organism: Sphingomonas suaedae (Prokaryotes > Bacteria > Alphaproteobacteria > Sphingomonas)
Genes are placed on KEGG's reference pathway by orthology. The organism may not use every step.
Class: Metabolism > Lipid metabolism

## Reactions
- 1-Acyl-sn-glycerol 3-phosphate => Phosphatidate. Phosphatidate + CoA <=> 1-Acyl-sn-glycerol 3-phosphate + Acyl-CoA (R02241, EC 2.3.1.51). Catalysed by 1-acyl-sn-glycerol-3-phosphate acyltransferase: FPZ54_15555.
- 1-Acylglycerol => Glycerol. 1-Acylglycerol + H2O <=> Glycerol + Fatty acid (R01351, EC 3.1.1.23). Catalysed by acylglycerol lipase: FPZ54_07805.
- Glycerol => sn-Glycerol 3-phosphate. ATP + Glycerol <=> ADP + sn-Glycerol 3-phosphate (R00847, EC 2.7.1.30). Catalysed by glycerol kinase: FPZ54_00280.
- Acyl phosphate + sn-Glycerol 3-phosphate => 1-Acyl-sn-glycerol 3-phosphate. Acyl phosphate + sn-Glycerol 3-phosphate <=> 1-Acyl-sn-glycerol 3-phosphate + Orthophosphate (R12241, EC 2.3.1.275). Catalysed by acyl phosphate:glycerol-3-phosphate acyltransferase: plsY (FPZ54_17170).
- Digalactosyl-diacylglycerol => 1,2-Diacyl-3-beta-D-galactosyl-sn-glycerol. Digalactosyl-diacylglycerol + H2O <=> 1,2-Diacyl-3-beta-D-galactosyl-sn-glycerol + D-Galactose (R04470, EC 3.2.1.22). Catalysed by alpha-galactosidase: FPZ54_00205.
- 1,2-Diacyl-sn-glycerol => 1,2-Diacyl-3-alpha-D-glucosyl-sn-glycerol. UDP-glucose + 1,2-Diacyl-sn-glycerol <=> UDP + 1,2-Diacyl-3-alpha-D-glucosyl-sn-glycerol (R10850, EC 2.4.1.337). Catalysed by 1,2-diacylglycerol 3-alpha-glucosyltransferase/glucuronosyltransferase: FPZ54_08380.
- D-Glyceraldehyde <=> D-Glycerate. D-Glyceraldehyde + NAD+ + H2O <=> D-Glycerate + NADH + H+ (R01752, EC 1.2.1.3). Catalysed by aldehyde dehydrogenase (NAD+): FPZ54_07970, FPZ54_18035.
- D-Glycerate => 3-Phospho-D-glycerate. ATP + D-Glycerate <=> ADP + 3-Phospho-D-glycerate (R01514, EC 2.7.1.31). Catalysed by D-glycerate 3-kinase: FPZ54_00400.
- D-Glycerate => 2-Phospho-D-glycerate. D-Glycerate + ATP <=> 2-Phospho-D-glycerate + ADP (R08572, EC 2.7.1.165). Catalysed by glycerate 2-kinase: FPZ54_15925.
- Acyl-[acyl-carrier protein] => Acyl phosphate. Acyl-[acyl-carrier protein] + Orthophosphate <=> Acyl phosphate + Acyl-carrier protein (R12240, EC 2.3.1.274). Catalysed by phosphate acyltransferase: plsX (FPZ54_15705).
